Teichoic acid biosynthesis in Centipeda flueggei ATCC 43531

Class: Cell wall biogenesis. Proteins placed by automatic annotation (unreviewed entries).

Member: N-acetylglucosaminyldiphosphoundecaprenol N-acetyl-beta-D-mannosaminyltransferase (EC 2.4.1.187). Genes: tagA (HMPREF0908_0183, C4V0S2)
  UDP-N-acetyl-alpha-D-mannosamine + N-acetyl-alpha-D-glucosaminyl-di-trans,octa-cis-undecaprenyl diphosphate = N-acetyl-beta-D-mannosaminyl-(1->4)-N-acetyl-alpha-D-glucosaminyl di-trans,octa-cis-undecaprenyl diphosphate + UDP + H(+) [RHEA:16053]
